One subsystem of Path2Models BMID000000140253, a genome-scale metabolic model of Rahnella sp. (strain Y9602): 79 reactions and 59 genes.
The model assigns no subsystems; reactions are grouped by the KEGG pathway of their KEGG reaction, so a group may be only a fragment of its pathway. Arrows are two-way because the pipeline did not curate directions.

1. ATP:UMP phosphotransferase, EC 2.7.4.14, 2.7.4.22, 2.7.4.25, 2.7.4.4
   UDP + ADP <-> ATP + UMP(2-)  (intracellular)
   Genes: Rahaq_0865 or Rahaq_1509

2. UMP:diphosphate phospho-alpha-D-ribosyltransferase, EC 2.4.2.9
   uracil + 5-phosphoribosyl diphosphate <-> diphosphate(3-) + UMP(2-)  (intracellular)
   Genes: Rahaq_3272

3. Orotidine-5'-phosphate:diphosphate phospho-alpha-D-ribosyl-transferase, EC 2.4.2.10
   orotate + 5-phosphoribosyl diphosphate <-> diphosphate(3-) + orotidine 5'-phosphate(3-)  (intracellular)
   Genes: Rahaq_4362

4. orotidine-5'-phosphate carboxy-lyase (UMP-forming), EC 4.1.1.23
   H(+) + orotidine 5'-phosphate(3-) <-> CO(2) + UMP(2-)  (intracellular)
   Genes: Rahaq_2597

5. ATP:uridine 5'-phosphotransferase, EC 2.7.1.48
   H(+) + ADP + UMP(2-) <-> uridine + ATP  (intracellular)
   Genes: Rahaq_1744

6. UTP:uridine 5'-phosphotransferase, EC 2.7.1.48
   2 H(+) + UDP + UMP(2-) <-> UTP (3-) + uridine  (intracellular)
   Genes: Rahaq_1744

7. GTP:uridine 5'-phosphotransferase, EC 2.7.1.48
   H(+) + uridine + GTP <-> H(+) + GDP(2-) + UMP(2-)  (intracellular)
   Genes: Rahaq_1744

8. GTP:cytidine 5'-phosphotransferase, EC 2.7.1.-, 2.7.1.48
   H(+) + cytidine + GTP <-> H(+) + GDP(2-) + CMP  (intracellular)
   Genes: Rahaq_1744

9. ITP:uridine 5'-phosphotransferase, EC 2.7.1.48
   2 H(+) + UMP(2-) + IDP <-> uridine + ITP(3-)  (intracellular)
   Genes: Rahaq_1744

10. ITP:cytidine 5'-phosphotransferase, EC 2.7.1.48
   2 H(+) + CMP + IDP <-> cytidine + ITP(3-)  (intracellular)
   Genes: Rahaq_1744

11. ATP:cytidine 5'-phosphotransferase, EC 2.7.1.-, 2.7.1.48, 2.7.1.76
   H(+) + CMP + ADP <-> ATP + cytidine  (intracellular)
   Genes: Rahaq_1744

12. UTP:cytidine 5'-phosphotransferase, EC 2.7.1.48
   2 H(+) + UDP + CMP <-> UTP (3-) + cytidine  (intracellular)
   Genes: Rahaq_1744

13. dATP:cytidine 5'-phosphotransferase, EC 2.7.1.48
   H(+) + CMP + dADP <-> dATP + cytidine  (intracellular)
   Genes: Rahaq_1744

14. dGTP:cytidine 5'-phosphotransferase, EC 2.7.1.48
   2 H(+) + CMP + dGDP <-> cytidine + dGTP(3-)  (intracellular)
   Genes: Rahaq_1744

15. dTTP:cytidine 5'-phosphotransferase, EC 2.7.1.48
   2 H(+) + dTDP + CMP <-> cytidine + dTTP(3-)  (intracellular)
   Genes: Rahaq_1744

16. dCTP:cytidine 5'-phosphotransferase, EC 2.7.1.48
   2 H(+) + CMP + dCDP <-> cytidine + dCTP(3-)  (intracellular)
   Genes: Rahaq_1744

17. dUTP:cytidine 5'-phosphotransferase, EC 2.7.1.48
   2 H(+) + CMP + dUDP <-> cytidine + dUTP(3-)  (intracellular)
   Genes: Rahaq_1744

18. Cytidine-5'-monophosphate phosphohydrolase, EC 3.1.3.1, 3.1.3.2, 3.1.3.5
   H2O + CMP <-> cytidine + phosphate  (intracellular)
   Genes: Rahaq_0684 or Rahaq_1258

19. Cytidine aminohydrolase, EC 3.5.4.5
   H(+) + H2O + cytidine <-> NH4(+) + uridine  (intracellular)
   Genes: Rahaq_1423

20. CTP aminohydrolase, EC 3.5.4.13
   H(+) + H2O + CTP(3-) <-> UTP (3-) + NH4(+)  (intracellular)
   Genes: Rahaq_1745

21. UTP:ammonia ligase (ADP-forming), EC 6.3.4.2
   2 H(+) + CTP(3-) + ADP + phosphate <-> UTP (3-) + NH4(+) + ATP  (intracellular)
   Genes: Rahaq_0662

22. Cytosine aminohydrolase, EC 3.5.4.1
   H(+) + H2O + cytosine <-> NH4(+) + uracil  (intracellular)
   Genes: Rahaq_0278 or Rahaq_1889

23. dCTP aminohydrolase, EC 3.5.4.13, 3.5.4.14
   H(+) + H2O + dCTP(3-) <-> NH4(+) + dUTP(3-)  (intracellular)
   Genes: Rahaq_1745

24. dUTP:uridine 5'-phosphotransferase, EC 2.7.1.48
   2 H(+) + dUDP + UMP(2-) <-> uridine + dUTP(3-)  (intracellular)
   Genes: Rahaq_1744

25. 2'-Deoxyuridine 5'-triphosphate:oxydized-thioredoxin 2'-oxidoreductase, EC 1.17.4.2
   thioredoxin disulfide + H2O + dUTP(3-) <-> UTP (3-) + thioredoxin  (intracellular)
   Genes: Rahaq_0518

26. 2'-Deoxyuridine 5'-diphosphate:oxidized-thioredoxin 2'-oxidoreductase, EC 1.17.4.1
   thioredoxin + UDP <-> thioredoxin disulfide + H2O + dUDP  (intracellular)
   Genes: Rahaq_0762 or Rahaq_0763 or Rahaq_1286 or Rahaq_1287

27. ATP:dUDP phosphotransferase, EC 2.7.4.6
   H(+) + ATP + dUDP <-> dUTP(3-) + ADP  (intracellular)
   Genes: Rahaq_1039

28. dUTP nucleotidohydrolase, EC 3.6.1.19, 3.6.1.23
   H2O + dUTP(3-) <-> H(+) + diphosphate(3-) + dUMP  (intracellular)
   Genes: Rahaq_4358 or Rahaq_3550

29. ATP:dUMP phosphotransferase, EC 2.7.4.14, 2.7.4.22, 2.7.4.25, 2.7.4.4, 2.7.4.9, 2.7.4.-
   dUDP + ADP <-> dUMP + ATP  (intracellular)
   Genes: Rahaq_2950

30. ATP:deoxyuridine 5'-phosphotransferase, EC 2.7.1.21, 2.7.1.76
   H(+) + dUMP + ADP <-> ATP + 2'-deoxyuridine  (intracellular)
   Genes: Rahaq_2643

31. Deoxycytidine aminohydrolase, EC 3.5.4.14, 3.5.4.5
   H(+) + H2O + 2'-deoxycytidine <-> NH4(+) + 2'-deoxyuridine  (intracellular)
   Genes: Rahaq_1423

32. deoxyuridine:orthophosphate 2-deoxy-D-ribosyltransferase, EC 2.4.2.1, 2.4.2.2, 2.4.2.23, 2.4.2.4
   2'-deoxyuridine + phosphate <-> uracil + 2-deoxy-alpha-D-ribose 1-phosphate(2-)  (intracellular)
   Genes: Rahaq_3820 or Rahaq_3822

33. thymidine:phosphate deoxy-alpha-D-ribosyltransferase, EC 2.4.2.2, 2.4.2.4
   thymidine + phosphate <-> thymine + 2-deoxy-alpha-D-ribose 1-phosphate(2-)  (intracellular)
   Genes: Rahaq_3822

34. 5-Methylcytosine aminohydrolase, EC 3.5.4.1
   H(+) + H2O + 5-methylcytosine <-> NH4(+) + thymine  (intracellular)
   Genes: Rahaq_0278 or Rahaq_1889

35. R09983, EC 3.5.1.-
   H(+) + H2O + (Z)-3-aminoacrylate <-> NH4(+) + 3-oxopropanoate  (intracellular)
   Genes: Rahaq_3020

36. 3-hydroxypropionate:NADP+ oxidoreductase, EC 1.1.1.-, 1.1.1.298
   H(+) + 3-oxopropanoate + NADPH <-> NADP(+) + 3-hydroxypropanoate  (intracellular)
   Genes: Rahaq_2227 or Rahaq_3021

37. NADPH:oxidized-thioredoxin oxidoreductase, EC 1.6.4.5, 1.8.1.9
   H(+) + thioredoxin disulfide + NADPH <-> thioredoxin + NADP(+)  (intracellular)
   Genes: Rahaq_1448

38. 2'-Deoxyuridine 5'-triphosphate:oxydized-thioredoxin 2'-oxidoreductase, EC 1.17.4.2
   thioredoxin + CTP(3-) <-> thioredoxin disulfide + H2O + dCTP(3-)  (intracellular)
   Genes: Rahaq_0518

39. dCTP:uridine 5'-phosphotransferase, EC 2.7.1.48
   2 H(+) + dCDP + UMP(2-) <-> uridine + dCTP(3-)  (intracellular)
   Genes: Rahaq_1744

40. ATP:dCDP phosphotransferase, EC 2.7.4.6
   H(+) + ATP + dCDP <-> dCTP(3-) + ADP  (intracellular)
   Genes: Rahaq_1039

41. Deoxycytidine triphosphate:DNA deoxynucleotidyltransferase (DNA-directed), EC 2.7.7.7
   diphosphate(3-) + DNA <-> dCTP(3-) + DNA  (intracellular)
   Genes: Rahaq_0002 or Rahaq_0878 or Rahaq_0923 or Rahaq_2885 or Rahaq_2949 or Rahaq_3202 or Rahaq_3311 or Rahaq_3834 or Rahaq_3869 or Rahaq_4389

42. deoxythymidine triphosphate:DNA deoxynucleotidyltransferase (DNA-directed), EC 2.7.7.7
   diphosphate(3-) + DNA <-> dTTP(3-) + DNA  (intracellular)
   Genes: Rahaq_0002 or Rahaq_0878 or Rahaq_0923 or Rahaq_2885 or Rahaq_2949 or Rahaq_3202 or Rahaq_3311 or Rahaq_3834 or Rahaq_3869 or Rahaq_4389

43. dTTP:uridine 5'-phosphotransferase, EC 2.7.1.48
   2 H(+) + dTDP + UMP(2-) <-> uridine + dTTP(3-)  (intracellular)
   Genes: Rahaq_1744

44. ATP:dTDP phosphotransferase, EC 2.7.4.6
   H(+) + dTDP + ATP <-> dTTP(3-) + ADP  (intracellular)
   Genes: Rahaq_1039

45. dATP:uridine 5'-phosphotransferase, EC 2.7.1.48
   H(+) + dADP + UMP(2-) <-> dATP + uridine  (intracellular)
   Genes: Rahaq_1744

46. dGTP:uridine 5'-phosphotransferase, EC 2.7.1.48
   2 H(+) + dGDP + UMP(2-) <-> uridine + dGTP(3-)  (intracellular)
   Genes: Rahaq_1744

47. Uridine 5'-monophosphate phosphohydrolase, EC 3.1.3.1, 3.1.3.2, 3.1.3.25, 3.1.3.31, 3.1.3.5, 3.1.4.16
   H2O + UMP(2-) <-> uridine + phosphate  (intracellular)
   Genes: Rahaq_0684 or Rahaq_1258

48. Uridine:phosphate alpha-D-ribosyltransferase, EC 2.4.2.2, 2.4.2.3
   uridine + phosphate <-> uracil + alpha-D-ribose 1-phosphate(2-)  (intracellular)
   Genes: Rahaq_4164

49. uracil,FMNH2:oxygen oxidoreductase (uracil hydroxylating, ring-opening), EC 1.14.99.46
   H(+) + (Z)-3-ureidoacrylate peracid + flavin mononucleotide <-> uracil + FMNH2 + dioxygen  (intracellular)
   Genes: Rahaq_3017 or Rahaq_3022

50. 2'-Deoxycytidine diphosphate:oxidized-thioredoxin 2'-oxidoreductase, EC 1.17.4.1
   thioredoxin + CDP <-> thioredoxin disulfide + H2O + dCDP  (intracellular)
   Genes: Rahaq_0762 or Rahaq_0763 or Rahaq_1286 or Rahaq_1287

51. ATP:dCMP phosphotransferase, EC 2.7.4.14, 2.7.4.25, 2.7.4.-
   dCDP + ADP <-> dCMP(2-) + ATP  (intracellular)
   Genes: Rahaq_1509

52. 2'-Deoxycytidine 5'-monophosphate phosphohydrolase, EC 3.1.3.-, 3.1.3.5
   H2O + dCMP(2-) <-> 2'-deoxycytidine + phosphate  (intracellular)
   Genes: Rahaq_0684 or Rahaq_1258

53. dCDP nucleotidohydrolase, EC 3.6.1.12, 3.6.1.15, 3.6.1.19, 3.6.1.6, 3.6.1.9
   H2O + dCDP <-> H(+) + dCMP(2-) + phosphate  (intracellular)
   Genes: Rahaq_1509

54. 5,10-Methylenetetrahydrofolate:dUMP C-methyltransferase, EC 2.1.1.45
   (6R)-5,10-methylenetetrahydrofolate + dUMP <-> dTMP + dihydrofolate(2-)  (intracellular)
   Genes: Rahaq_0835

55. ATP:dTMP phosphotransferase, EC 2.7.4.12, 2.7.4.9
   dTDP + ADP <-> dTMP + ATP  (intracellular)
   Genes: Rahaq_2950

56. Thymidylate 5'-phosphohydrolase, EC 3.1.3.35, 3.1.3.5
   H2O + dTMP <-> thymidine + phosphate  (intracellular)
   Genes: Rahaq_0684 or Rahaq_1258

57. ATP:thymidine 5'-phosphotransferase, EC 2.7.1.21
   H(+) + dTMP + ADP <-> ATP + thymidine  (intracellular)
   Genes: Rahaq_2643

58. UTP:RNA uridylyltransferase, EC 2.7.7.48, 2.7.7.52, 2.7.7.6
   diphosphate(3-) + A 3'-phosphopolynucleotide <-> UTP (3-) + A 3'-phosphopolynucleotide  (intracellular)
   Genes: Rahaq_0367 or Rahaq_4132 or Rahaq_4133 or Rahaq_4370

59. polyribonucleotide:phosphate uridylyltransferase, EC 2.7.7.8
   UDP + A 3'-phosphopolynucleotide <-> A 3'-phosphopolynucleotide + phosphate  (intracellular)
   Genes: Rahaq_0490

60. CTP:RNA cytidylyltransferase (DNA-directed), EC 2.7.7.48, 2.7.7.6
   A 3'-phosphopolynucleotide + CTP(3-) <-> diphosphate(3-) + A 3'-phosphopolynucleotide  (intracellular)
   Genes: Rahaq_0367 or Rahaq_4132 or Rahaq_4133 or Rahaq_4370

61. polyribonucleotide:phosphate cytidylyltransferase, EC 2.7.7.8
   CDP + A 3'-phosphopolynucleotide <-> A 3'-phosphopolynucleotide + phosphate  (intracellular)
   Genes: Rahaq_0490

62. Uridine triphosphate pyrophosphohydrolase, EC 3.1.3.31, 3.1.4.1, 3.6.1.19, 3.6.1.23, 3.6.1.8, 3.6.1.9
   H(+) + diphosphate(3-) + UMP(2-) <-> UTP (3-) + H2O  (intracellular)
   Genes: Rahaq_0661 or Rahaq_3550

63. ATP:UDP phosphotransferase, EC 2.7.4.6
   H(+) + UDP + ATP <-> UTP (3-) + ADP  (intracellular)
   Genes: Rahaq_1039

64. UTP:L-glutamine amido-ligase (ADP-forming), EC 6.3.4.2
   2 H(+) + CTP(3-) + ADP + L-glutamate + phosphate <-> UTP (3-) + H2O + ATP + L-glutamine zwitterion  (intracellular)
   Genes: Rahaq_0662

65. hydrogen-carbonate:L-glutamine amido-ligase (ADP-forming, carbamate-phosphorylating), EC 6.3.5.5
   H2O + 2 ATP + L-glutamine zwitterion + bicarbonate <-> 2 H(+) + carbamoyl phosphate(2-) + 2 ADP + L-glutamate + phosphate  (intracellular)
   Genes: Rahaq_3776 or Rahaq_3777

66. carbamoyl-phosphate:L-aspartate carbamoyltransferase, EC 2.1.3.2
   H(+) + N-carbamoyl-L-aspartate(2-) + phosphate <-> carbamoyl phosphate(2-) + L-aspartate(1-)  (intracellular)
   Genes: Rahaq_3893 or Rahaq_3894

67. CTP diphosphohydrolase (diphosphate-forming), EC 3.6.1.-, 3.6.1.19, 3.6.1.8
   H2O + CTP(3-) <-> H(+) + diphosphate(3-) + CMP  (intracellular)
   Genes: Rahaq_0661

68. UDP-glucose glucophosphohydrolase, EC 3.6.1.45, 3.6.1.8, 3.6.1.9
   H2O + UDP-D-glucose(2-) <-> 2 H(+) + UMP(2-) + alpha-D-glucose 1-phosphate(2-)  (intracellular)
   Genes: Rahaq_0661

69. (S)-dihydroorotate:fumarate oxidoreductase, EC 1.3.98.1
   orotate + succinate(2-) <-> (S)-dihydroorotate + fumarate(2-)  (intracellular)
   Genes: Rahaq_1539

70. (S)-dihydroorotate amidohydrolase, EC 3.5.2.3
   H2O + (S)-dihydroorotate <-> H(+) + N-carbamoyl-L-aspartate(2-)  (intracellular)
   Genes: Rahaq_2966 or Rahaq_3989

71. (S)-dihydroorotate:quinone oxidoreductase, EC 1.3.5.2
   orotate + a quinol <-> a quinone + (S)-dihydroorotate  (intracellular)
   Genes: Rahaq_1539

72. (S)-dihydroorotate:NAD+ oxidoreductase, EC 1.3.1.14, 1.3.3.2, 1.3.99.11
   H(+) + NADH(2-) + orotate <-> (S)-dihydroorotate + NAD(+)  (intracellular)
   Genes: Rahaq_1539

73. ATP:CDP phosphotransferase, EC 2.7.4.3, 2.7.4.6
   H(+) + CDP + ATP <-> CTP(3-) + ADP  (intracellular)
   Genes: Rahaq_1039

74. ATP:CMP phosphotransferase, EC 2.7.4.14, 2.7.4.25, 2.7.4.3
   CDP + ADP <-> ATP + CMP  (intracellular)
   Genes: Rahaq_1509

75. 2',3'-Cyclic UMP 3'-nucleotidohydrolase, EC 3.1.4.16
   H2O + 2',3'-cyclic UMP <-> H(+) + 3'-UMP  (intracellular)
   Genes: Rahaq_0447

76. 2',3'-Cyclic CMP 3'-nucleotidohydrolase, EC 3.1.4.16
   H2O + 2',3'-cyclic CMP <-> H(+) + 3'-CMP  (intracellular)
   Genes: Rahaq_0447

77. (Z)-3-ureidoacrylate-peracid amidohydrolase, EC 3.5.1.-, 3.5.1.110
   H2O + (Z)-3-ureidoacrylate peracid <-> H(+) + (Z)-3-aminoperacrylic acid + carbamate  (intracellular)
   Genes: Rahaq_3018

78. R09982
   (Z)-3-aminoperacrylic acid <-> (Z)-3-aminoacrylate  (intracellular)
   Genes: Rahaq_3019

79. Ureidoacrylate amidohydrolase, EC 3.5.1.110
   H2O + (Z)-3-ureidoacrylate <-> H(+) + (Z)-3-aminoacrylate + carbamate  (intracellular)
   Genes: Rahaq_3018

Subsystem: Pyrimidine metabolism